Organism: Cicer arietinum ICC4958
Source: Carietinum_icc4958Cyc enzyme list, placed on PMN pathways by enzyme name (computationally predicted pathway/genome database)

Reaction steps:
1. UDP-α-D-glucose => H2O + UDP-4-dehydro-6-deoxy-α-D-glucose (EC 4.2.1.76)
   enzyme: UDP-glucose 4,6-dehydratase, encoded by Ca_20047, Ca_00630, Ca_01039, Ca_01395
2. UDP-4-dehydro-6-deoxy-α-D-glucose <=> UDP-4-dehydro-β-L-rhamnose (EC 5.1.3)
   enzyme: UDP-4-dehydro-6-deoxy-alpha-D-glucose 3,5-epimerase, encoded by Ca_20047, Ca_00630, Ca_01039, Ca_01395, Ca_21047, Ca_21224
3. UDP-4-dehydro-β-L-rhamnose + NADPH + H+ => UDP-β-L-rhamnose + NADP+ (EC 1.1.1)
   enzyme: UDP-4-keto-rhamnose-4-keto-reductase, encoded by Ca_20047, Ca_00630, Ca_01039, Ca_01395, Ca_21047, Ca_21224

Genes (6): Ca_20047, Ca_00630, Ca_01039, Ca_01395, Ca_21047, Ca_21224

Pathway name: UDP-β-L-rhamnose biosynthesis

Identifier: PWY-3261
Synonyms: UDP-L-rhamnose biosynthesis
Pathway class: UDP-sugar Biosynthesis
Part of: UDP-sugars interconversion
Evidence in the reference record: computational

Summary (from the reference record of this pathway):
General Information: L-Rhamnose is a component of the plant cell wall pectic polysaccharides rhamnogalacturonan I and rhamnogalacturonan II and is also present in diverse secondary metabolites incliding anthocyanins, flavonoids and triterpenoids. Rhamnosyl transferases have been shown to utilize UDP-β-L-rhamnose as the donor substrate [PMID 1939145, 15020741], although in mung bean (Vigna radiata), both dTDP-β-L-Rhamnose and UDP-β-L-rhamnose were reported to act as sugar donors for the rhamnosylation of flavonoids [PMID 13864832]. In general UDP-D-glucose is used in plants rather than dTDP-D-glucose as a precursor in the de novo synthesis of L-rhamnose. Pathway Characteristics: Although the biosynthesis of UDP-L-rhamnose from UDP-D-glucose in Arabidopsis is thought to occur in one step through trifunctional enzymes (see reaction UDP-α-D-glucose + NADPH + H+ = UDP-L-rhamnose + NADP+ + H2O) [PMID 11554483], a second route has been postulated which presumes two enzymatic steps: first the conversion of UDP-D-glucose into UDP-4-keto-6-deoxy-L-mannose via an unidentified UDP-D-glucose-4,6-dehydratase followed by a final conversion to UDP-L-rhamnose via NRS/ER, an enzyme which has been shown to be able to catalyse in vitro the conversion of UDP-4-keto-6-deoxy-L-mannose into UDP-L-rhamnose [PMID 15020741]. To date RHM1 (a paralog of MUM4 which has been postulated to have the trifunctional activity mention hereabove) has been shown to possess a dehydratase domain that can catalyze the conversion of UDP-D-glucose into the reaction intermediate UDP-4-dehydro-6-deoxy-D-glucose; the enzyme could not however be fully expressed in E. coli [PMID 16766693].
